Pyridoxine 5'-phosphate biosynthesis in Rhodococcoides fascians

Class: Cofactor biosynthesis. Proteins placed by automatic annotation (unreviewed entries).

Sub-pathway: pyridoxine 5'-phosphate from D-erythrose 4-phosphate
Step 3 of 5: phosphoserine transaminase (EC 2.6.1.52). Genes: serC (A3Q41_02653, A0A143QMC1)
  O-phospho-L-serine + 2-oxoglutarate = 3-phosphooxypyruvate + L-glutamate [RHEA:14329]
  4-(phosphooxy)-L-threonine + 2-oxoglutarate = (R)-3-hydroxy-2-oxo-4-phosphooxybutanoate + L-glutamate [RHEA:16573]
